Organism: Vulpes vulpes. Proteins placed by automatic annotation (unreviewed entries).

Sub-pathway: isocitrate from oxaloacetate
Step 2 of 2: aconitate hydratase (EC 4.2.1.3). Genes: ACO2 (A0A3Q7T830)
  citrate = D-threo-isocitrate [RHEA:10336]

Sub-pathway: succinyl-CoA from 2-oxoglutarate (dehydrogenase route)
Step 1 of 1: dihydrolipoyllysine-residue succinyltransferase (EC 2.3.1.61). Genes: DLST (A0A3Q7T4W2)
  N(6)-[(R)-dihydrolipoyl]-L-lysyl-[protein] + succinyl-CoA = N(6)-[(R)-S(8)-succinyldihydrolipoyl]-L-lysyl-[protein] + CoA [RHEA:15213]

Sub-pathway: succinate from succinyl-CoA (ligase route)
Step 1 of 1: succinate--CoA ligase (ADP-forming) (EC 6.2.1.5); succinate--CoA ligase (GDP-forming) (EC 6.2.1.4). Genes: SUCLG1 (A0A3Q7S368)
  succinate + ATP + CoA = succinyl-CoA + ADP + phosphate [RHEA:17661]
  GTP + succinate + CoA = succinyl-CoA + GDP + phosphate [RHEA:22120]

Sub-pathway: fumarate from succinate (eukaryal route)
Step 1 of 1: succinate dehydrogenase (EC 1.3.5.1). Genes: SDHA (A0A3Q7UP02)
  a quinone + succinate = fumarate + a quinol [RHEA:40523]
  (R)-malate + a quinone = enol-oxaloacetate + a quinol [RHEA:79827]
  (S)-malate + a quinone = enol-oxaloacetate + a quinol [RHEA:79831]
  a ubiquinone + succinate = a ubiquinol + fumarate [RHEA:13713]
Step 1 of 1: succinate dehydrogenase (EC 1.3.5.1). Genes: SDHB (A0A3Q7TDB2)
  a quinone + succinate = fumarate + a quinol [RHEA:40523]
  (S)-malate + a quinone = enol-oxaloacetate + a quinol [RHEA:79831]
  (R)-malate + a quinone = enol-oxaloacetate + a quinol [RHEA:79827]
Step 1 of 1: succinate dehydrogenase (EC 1.3.5.1). Genes: SDHA (A0A3Q7UAJ3)
  a quinone + succinate = fumarate + a quinol [RHEA:40523]
  (S)-malate + a quinone = enol-oxaloacetate + a quinol [RHEA:79831]
  (R)-malate + a quinone = enol-oxaloacetate + a quinol [RHEA:79827]
  a ubiquinone + succinate = a ubiquinol + fumarate [RHEA:13713]

Sub-pathway: (S)-malate from fumarate
Step 1 of 1: fumarate hydratase (EC 4.2.1.2). Genes: FH (A0A3Q7SR25)
  (S)-malate = fumarate + H2O [RHEA:12460]

Pathway: tricarboxylic acid cycle (carbohydrate metabolism) in Vulpes vulpes.
